Lipopolysaccharide biosynthesis - Pseudodesulfovibrio methanolicus
KEGG pathway pmen00540
Organism: Pseudodesulfovibrio methanolicus (Prokaryotes > Bacteria > Thermodesulfobacteriota > Pseudodesulfovibrio)
Derived from the reference map by orthology, which does not show that the pathway is active here.
Only part of this genome's gene assignments is listed here.
Class: Metabolism > Glycan biosynthesis and metabolism

[KDO2-lipid A biosynthesis, Raetz pathway, LpxL-LpxM type (module M00060, partly present)]
Step 1: UDP-N-acetyl-alpha-D-glucosamine => UDP-3-O-(3-hydroxytetradecanoyl)-N-acetylglucosamine. (3R)-3-Hydroxytetradecanoyl-[acyl-carrier protein] + UDP-N-acetyl-alpha-D-glucosamine <=> Acyl-carrier protein + UDP-3-O-(3-hydroxytetradecanoyl)-N-acetylglucosamine (R04567, EC 2.3.1.129). Catalysed by UDP-N-acetylglucosamine acyltransferase: lpxA (V8V93_12950).
Step 2: UDP-3-O-(3-hydroxytetradecanoyl)-N-acetylglucosamine => UDP-3-O-(3-hydroxytetradecanoyl)-D-glucosamine. UDP-3-O-(3-hydroxytetradecanoyl)-N-acetylglucosamine + H2O <=> UDP-3-O-(3-hydroxytetradecanoyl)-D-glucosamine + Acetate (R04587, EC 3.5.1.108). Catalysed by UDP-3-O-[3-hydroxymyristoyl] N-acetylglucosamine deacetylase: lpxC (V8V93_13220).
Step 3: UDP-3-O-(3-hydroxytetradecanoyl)-D-glucosamine => UDP-2,3-bis(3-hydroxytetradecanoyl)glucosamine. UDP-3-O-(3-hydroxytetradecanoyl)-D-glucosamine + (3R)-3-Hydroxytetradecanoyl-[acyl-carrier protein] <=> UDP-2,3-bis(3-hydroxytetradecanoyl)glucosamine + Acyl-carrier protein (R04550, EC 2.3.1.191). Catalysed by UDP-3-O-[3-hydroxymyristoyl] glucosamine N-acyltransferase: lpxD (V8V93_12960).
Step 4: UDP-2,3-bis(3-hydroxytetradecanoyl)glucosamine => Lipid X. UDP-2,3-bis(3-hydroxytetradecanoyl)glucosamine + H2O <=> UMP + Lipid X (R04549, EC 3.6.1.54). Catalysed by UDP-2,3-diacylglucosamine hydrolase: lpxI (V8V93_12945).
Step 5: UDP-2,3-bis(3-hydroxytetradecanoyl)glucosamine + Lipid X => Lipid A disaccharide. UDP-2,3-bis(3-hydroxytetradecanoyl)glucosamine + Lipid X <=> UDP + Lipid A disaccharide (R04606, EC 2.4.1.182). Catalysed by lipid-A-disaccharide synthase: lpxB (V8V93_08395).
Step 6: Lipid A disaccharide => 2,3,2'3'-Tetrakis(3-hydroxytetradecanoyl)-D-glucosaminyl-1,6-beta-D-glucosamine 1,4'-bisphosphate. ATP + Lipid A disaccharide <=> ADP + 2,3,2'3'-Tetrakis(3-hydroxytetradecanoyl)-D-glucosaminyl-1,6-beta-D-glucosamine 1,4'-bisphosphate (R04657, EC 2.7.1.130). Catalysed by tetraacyldisaccharide 4'-kinase: lpxK (V8V93_18525).
Step 7: 2,3,2'3'-Tetrakis(3-hydroxytetradecanoyl)-D-glucosaminyl-1,6-beta-D-glucosamine 1,4'-bisphosphate => 3-Deoxy-D-manno-octulosonyl-lipid IV(A). Reaction R04658.
Step 8: 3-Deoxy-D-manno-octulosonyl-lipid IV(A) => KDO2-lipid IVA. Reaction R05074.
Step 9: KDO2-lipid IVA => Lauroyl-KDO2-lipid IV(A). Reaction R05146.
Step 10: Lauroyl-KDO2-lipid IV(A) => KDO2-lipid A. Reaction R05075.

[Other genes on the map]
* waaF (V8V93_04035): lipopolysaccharide heptosyltransferase II [K02843; EC 2.4.99.24]
